Glycerophospholipid metabolism in Erwinia mallotivora BT MARDI (part 2 of 2)
Subsystem of EMBL GEMs Erwinia mallotivora BT MARDI, a genome-scale metabolic model of Erwinia mallotivora BT MARDI. It holds 221 reactions and 25 genes.
The model file names no subsystems; reactions are grouped by the subsystem or pathway that their identifiers have in BiGG, VMH, KEGG or MetaCyc, so a group may be only a fragment of its pathway.

- 2-tetradec-7-enoyl-sn-glycerol 3-phosphate + H2O => Glycerol 3-phosphate + 2 H+ + Tetradecenoate (n-C14:1) in the cytosol. Lysophospholipase L2 (2-acylglycerophosphotidate, n-C14:1) (EC 3.1.1.5), encoded by WP_052018864.1.
- 2-hexadecanoyl-sn-glycerol 3-phosphate + H2O => Glycerol 3-phosphate + 2 H+ + Hexadecanoate (n-C16:0) in the cytosol. Lysophospholipase L2 (2-acylglycerophosphotidate, n-C16:0) (EC 3.1.1.5), encoded by WP_052018864.1.
- 2-hexadec-9-enoyl-sn-glycerol 3-phosphate + H2O => Glycerol 3-phosphate + 2 H+ + Hexadecenoate (n-C16:1) in the cytosol. Lysophospholipase L2 (2-acylglycerophosphotidate, n-C16:1), encoded by WP_052018864.1.
- 2-octadecanoyl-sn-glycerol 3-phosphate + H2O => Glycerol 3-phosphate + 2 H+ + Octadecanoate (n-C18:0) in the cytosol. Lysophospholipase L2 (2-acylglycerophosphotidate, n-C18:0) (EC 3.1.1.5), encoded by WP_052018864.1.
- 2-octadec-11-enoyl-sn-glycerol 3-phosphate + H2O => Glycerol 3-phosphate + 2 H+ + Octadecenoate (n-C18:1) in the cytosol. Lysophospholipase L2 (2-acylglycerophosphotidate, n-C18:1), encoded by WP_052018864.1.
- 2-Acyl-sn-glycero-3-phosphoethanolamine (n-C12:0) + H2O => Dodecanoate (n-C12:0) + Sn-Glycero-3-phosphoethanolamine + H+ in the cytosol. Lysophospholipase L2 (2-acylglycerophosphoethanolamine, n-C12:0), encoded by WP_052018864.1.
- Sn-Glycero-3-phosphoethanolamine + H2O => Ethanolamine + Glycerol 3-phosphate + H+ in the cytosol. Glycerophosphodiester phosphodiesterase (Glycerophosphoethanolamine) (EC 3.1.4.46), encoded by WP_034934266.1 or WP_034938849.1.
- 2-Acyl-sn-glycero-3-phosphoethanolamine (n-C14:0) + H2O => Sn-Glycero-3-phosphoethanolamine + H+ + Tetradecanoate (n-C14:0) in the cytosol. Lysophospholipase L2 (2-acylglycerophosphoethanolamine, n-C14:0), encoded by WP_052018864.1.
- 2-Acyl-sn-glycero-3-phosphoethanolamine (n-C14:1) + H2O => Sn-Glycero-3-phosphoethanolamine + H+ + Tetradecenoate (n-C14:1) in the cytosol. Lysophospholipase L2 (2-acylglycerophosphoethanolamine, n-C14:1), encoded by WP_052018864.1.
- 2-Acyl-sn-glycero-3-phosphoethanolamine (n-C16:0) + H2O => Sn-Glycero-3-phosphoethanolamine + H+ + Hexadecanoate (n-C16:0) in the cytosol. Lysophospholipase L2 (2-acylglycerophosphoethanolamine, n-C16:0) (EC 3.1.1.5), encoded by WP_052018864.1.
- 2-Acyl-sn-glycero-3-phosphoethanolamine (n-C16:1) + H2O => Sn-Glycero-3-phosphoethanolamine + H+ + Hexadecenoate (n-C16:1) in the cytosol. Lysophospholipase L2 (2-acylglycerophosphoethanolamine, n-C16:1), encoded by WP_052018864.1.
- 2-Acyl-sn-glycero-3-phosphoethanolamine (n-C18:0) + H2O => Sn-Glycero-3-phosphoethanolamine + H+ + Octadecanoate (n-C18:0) in the cytosol. Lysophospholipase L2 (2-acylglycerophosphoethanolamine, n-C18:0) (EC 3.1.1.5), encoded by WP_052018864.1.
- 2-Acyl-sn-glycero-3-phosphoethanolamine (n-C18:1) + H2O => Sn-Glycero-3-phosphoethanolamine + H+ + Octadecenoate (n-C18:1) in the cytosol. Lysophospholipase L2 (2-acylglycerophosphoethanolamine, n-C18:1), encoded by WP_052018864.1.
- 2-Acyl-sn-glycero-3-phosphoglycerol (n-C12:0) + H2O => Dodecanoate (n-C12:0) + Glycerophosphoglycerol + H+ in the cytosol. Lysophospholipase L2 (2-acylglycerophosphoglycerol, n-C12:0), encoded by WP_052018864.1.
- Glycerophosphoglycerol + H2O => Glycerol + Glycerol 3-phosphate + H+ in the cytosol. Glycerophosphodiester phosphodiesterase (Glycerophosphoglycerol) (EC 3.1.4.46), encoded by WP_034934266.1 or WP_034938849.1.
- 2-Acyl-sn-glycero-3-phosphoglycerol (n-C14:0) + H2O => Glycerophosphoglycerol + H+ + Tetradecanoate (n-C14:0) in the cytosol. Lysophospholipase L2 (2-acylglycerophosphoglycerol, n-C14:0), encoded by WP_052018864.1.
- 2-Acyl-sn-glycero-3-phosphoglycerol (n-C14:1) + H2O => Glycerophosphoglycerol + H+ + Tetradecenoate (n-C14:1) in the cytosol. Lysophospholipase L2 (2-acylglycerophosphoglycerol, n-C14:1), encoded by WP_052018864.1.
- 2-Acyl-sn-glycero-3-phosphoglycerol (n-C16:0) + H2O => Glycerophosphoglycerol + H+ + Hexadecanoate (n-C16:0) in the cytosol. Lysophospholipase L2 (2-acylglycerophosphoglycerol, n-C16:0), encoded by WP_052018864.1.
- 2-Acyl-sn-glycero-3-phosphoglycerol (n-C16:1) + H2O => Glycerophosphoglycerol + H+ + Hexadecenoate (n-C16:1) in the cytosol. Lysophospholipase L2 (2-acylglycerophosphoglycerol, n-C16:1), encoded by WP_052018864.1.
- 2-Acyl-sn-glycero-3-phosphoglycerol (n-C18:0) + H2O => Glycerophosphoglycerol + H+ + Octadecanoate (n-C18:0) in the cytosol. Lysophospholipase L2 (2-acylglycerophosphoglycerol, n-C18:0), encoded by WP_052018864.1.
- 2-Acyl-sn-glycero-3-phosphoglycerol (n-C18:1) + H2O => Glycerophosphoglycerol + H+ + Octadecenoate (n-C18:1) in the cytosol. Lysophospholipase L2 (2-acylglycerophosphoglycerol, n-C18:1), encoded by WP_052018864.1.
- H2O + Phosphatidylglycerophosphate (didodecanoyl, n-C12:0) => Phosphatidylglycerol (didodecanoyl, n-C12:0) + Phosphate in the periplasm. Phosphatidylglycerol phosphate phosphatase (periplasm, n-C14:0) (EC 3.1.3.27), encoded by WP_034933034.1 or pgpA [WP_071994960_1].
- 2 Phosphatidylglycerol (didodecanoyl, n-C12:0) <=> Cardiolipin (tetradodecanoyl, n-C12:0) + Glycerol in the periplasm. Cardiolipin synthase (periplasmic, n-C12:0), encoded by WP_034939203.1 or WP_034940958.1 or WP_034941479.1.
- Cardiolipin (tetradodecanoyl, n-C12:0) + H2O => H+ + 1,2-didodecanoyl-sn-glycerol 3-phosphate + Phosphatidylglycerol (didodecanoyl, n-C12:0) in the periplasm. Cardiolipin hydrolase (periplasm, n-C12:0), no gene assigned.
- H2O + 1,2-didodecanoyl-sn-glycerol 3-phosphate => 2-dodecanoyl-sn-glycerol 3-phosphate + Dodecanoate (n-C12:0) in the periplasm. Phospholipase A1 (phosphatidate, n-C12:0) (periplasm) (EC 3.1.1.32), encoded by pldA [WP_034938864_1].
- H2O + 1,2-didodecanoyl-sn-glycerol 3-phosphate => 1-dodecanoyl-sn-glycerol 3-phosphate + Dodecanoate (n-C12:0) + H+ in the periplasm. Phospholipase A2 (phosphatidate, n-C12:0) (periplasm) (EC 3.1.1.4), encoded by pldA [WP_034938864_1].
- 1-dodecanoyl-sn-glycerol 3-phosphate + H2O => Dodecanoate (n-C12:0) + Glycerol 3-phosphate + H+ in the periplasm. Lysophospholipase L1 (2-acylglycerophosphotidate, n-C12:0) (periplasm) (EC 3.1.1.5), encoded by WP_034937547.1.
- H2O + Phosphatidylglycerol (didodecanoyl, n-C12:0) => 2-Acyl-sn-glycero-3-phosphoglycerol (n-C12:0) + Dodecanoate (n-C12:0) + H+ in the periplasm. Phospholipase A1 (phosphatidylglycerol, n-C12:0) (periplasm), encoded by pldA [WP_034938864_1].
- H2O + Phosphatidylglycerol (didodecanoyl, n-C12:0) => 1-Acyl-sn-glycero-3-phosphoglycerol (n-C12:0) + Dodecanoate (n-C12:0) + H+ in the periplasm. Phospholipase A2 (phosphatidylglycerol, n-C12:0) (periplasm), encoded by pldA [WP_034938864_1].
- 1-Acyl-sn-glycero-3-phosphoglycerol (n-C12:0) + H2O => Dodecanoate (n-C12:0) + Glycerophosphoglycerol + H+ in the periplasm. Lysophospholipase L1 (2-acylglycerophosphoglycerol, n-C12:0) (periplasm), encoded by WP_034937547.1.
- Glycerophosphoglycerol + H2O => Glycerol + Glycerol 3-phosphate + H+ in the periplasm. Glycerophosphodiester phosphodiesterase (Glycerophosphoglycerol) (EC 3.1.4.46), encoded by WP_034938849.1.
- 2 Phosphatidylglycerol (ditetradecanoyl, n-C14:0) <=> Cardiolipin (tetratetradecanoyl, n-C14:0) + Glycerol in the periplasm. Cardiolipin synthase (periplasmic, n-C14:0), encoded by WP_034939203.1 or WP_034940958.1 or WP_034941479.1.
- Cardiolipin (tetratetradecanoyl, n-C14:0) + H2O => H+ + 1,2-ditetradecanoyl-sn-glycerol 3-phosphate + Phosphatidylglycerol (ditetradecanoyl, n-C14:0) in the periplasm. Cardiolipin hydrolase (periplasm, n-C14:0), no gene assigned.
- H2O + 1,2-ditetradecanoyl-sn-glycerol 3-phosphate => 2-tetradecanoyl-sn-glycerol 3-phosphate + Tetradecanoate (n-C14:0) in the periplasm. Phospholipase A1 (phosphatidate, n-C14:0) (periplasm) (EC 3.1.1.32), encoded by pldA [WP_034938864_1].
- H2O + 1,2-ditetradecanoyl-sn-glycerol 3-phosphate => 1-tetradecanoyl-sn-glycerol 3-phosphate + H+ + Tetradecanoate (n-C14:0) in the periplasm. Phospholipase A2 (phosphatidate, n-C14:0) (periplasm) (EC 3.1.1.4), encoded by pldA [WP_034938864_1].
- 1-tetradecanoyl-sn-glycerol 3-phosphate + H2O => Glycerol 3-phosphate + H+ + Tetradecanoate (n-C14:0) in the periplasm. Lysophospholipase L1 (2-acylglycerophosphotidate, n-C14:0) (periplasm) (EC 3.1.1.5), encoded by WP_034937547.1.
- H2O + Phosphatidylglycerol (ditetradecanoyl, n-C14:0) => 2-Acyl-sn-glycero-3-phosphoglycerol (n-C14:0) + H+ + Tetradecanoate (n-C14:0) in the periplasm. Phospholipase A1 (phosphatidylglycerol, n-C14:0) (periplasm), encoded by pldA [WP_034938864_1].
- H2O + Phosphatidylglycerol (ditetradecanoyl, n-C14:0) => 1-Acyl-sn-glycero-3-phosphoglycerol (n-C14:0) + H+ + Tetradecanoate (n-C14:0) in the periplasm. Phospholipase A2 (phosphatidylglycerol, n-C14:0) (periplasm), encoded by pldA [WP_034938864_1].
- 1-Acyl-sn-glycero-3-phosphoglycerol (n-C14:0) + H2O => Glycerophosphoglycerol + H+ + Tetradecanoate (n-C14:0) in the periplasm. Lysophospholipase L1 (2-acylglycerophosphoglycerol, n-C14:0) (periplasm), encoded by WP_034937547.1.
- 2 Phosphatidylglycerol (ditetradec-7-enoyl, n-C14:1) <=> Cardiolipin (tetratetradec-7-enoyl, n-C14:1) + Glycerol in the periplasm. Cardiolipin synthase (periplasmic, n-C14:1), encoded by WP_034939203.1 or WP_034940958.1 or WP_034941479.1.
- Cardiolipin (tetratetradec-7-enoyl, n-C14:1) + H2O => H+ + 1,2-ditetradec-7-enoyl-sn-glycerol 3-phosphate + Phosphatidylglycerol (ditetradec-7-enoyl, n-C14:1) in the periplasm. Cardiolipin hydrolase (periplasm, n-C14:1), no gene assigned.
- H2O + 1,2-ditetradec-7-enoyl-sn-glycerol 3-phosphate => 2-tetradec-7-enoyl-sn-glycerol 3-phosphate + Tetradecenoate (n-C14:1) in the periplasm. Phospholipase A1 (phosphatidate, n-C14:1) (periplasm) (EC 3.1.1.32), encoded by pldA [WP_034938864_1].
- H2O + 1,2-ditetradec-7-enoyl-sn-glycerol 3-phosphate => 1-tetradec-7-enoyl-sn-glycerol 3-phosphate + H+ + Tetradecenoate (n-C14:1) in the periplasm. Phospholipase A2 (phosphatidate, n-C14:1) (periplasm) (EC 3.1.1.4), encoded by pldA [WP_034938864_1].
- 1-tetradec-7-enoyl-sn-glycerol 3-phosphate + H2O => Glycerol 3-phosphate + H+ + Tetradecenoate (n-C14:1) in the periplasm. Lysophospholipase L1 (2-acylglycerophosphotidate, n-C14:1) (periplasm) (EC 3.1.1.5), encoded by WP_034937547.1.
- H2O + Phosphatidylglycerol (ditetradec-7-enoyl, n-C14:1) => 2-Acyl-sn-glycero-3-phosphoglycerol (n-C14:1) + H+ + Tetradecenoate (n-C14:1) in the periplasm. Phospholipase A1 (phosphatidylglycerol, n-C14:1) (periplasm), encoded by pldA [WP_034938864_1].
- H2O + Phosphatidylglycerol (ditetradec-7-enoyl, n-C14:1) => 1-Acyl-sn-glycero-3-phosphoglycerol (n-C14:1) + H+ + Tetradecenoate (n-C14:1) in the periplasm. Phospholipase A2 (phosphatidylglycerol, n-C14:1) (periplasm), encoded by pldA [WP_034938864_1].
- 1-Acyl-sn-glycero-3-phosphoglycerol (n-C14:1) + H2O => Glycerophosphoglycerol + H+ + Tetradecenoate (n-C14:1) in the periplasm. Lysophospholipase L1 (2-acylglycerophosphoglycerol, n-C14:1) (periplasm), encoded by WP_034937547.1.
- 2 Phosphatidylglycerol (dihexadecanoyl, n-C16:0) <=> Cardiolipin (tetrahexadecanoyl, n-C16:0) + Glycerol in the periplasm. Cardiolipin synthase (periplasmic, n-C16:0), encoded by WP_034939203.1 or WP_034940958.1 or WP_034941479.1.
- Cardiolipin (tetrahexadecanoyl, n-C16:0) + H2O => H+ + 1,2-dihexadecanoyl-sn-glycerol 3-phosphate + Phosphatidylglycerol (dihexadecanoyl, n-C16:0) in the periplasm. Cardiolipin hydrolase (periplasm, n-C16:0), no gene assigned.
- H2O + 1,2-dihexadecanoyl-sn-glycerol 3-phosphate => 2-hexadecanoyl-sn-glycerol 3-phosphate + Hexadecanoate (n-C16:0) in the periplasm. Phospholipase A1 (phosphatidate, n-C16:0) (periplasm) (EC 3.1.1.32), encoded by pldA [WP_034938864_1].
- H2O + 1,2-dihexadecanoyl-sn-glycerol 3-phosphate => 1-hexadecanoyl-sn-glycerol 3-phosphate + H+ + Hexadecanoate (n-C16:0) in the periplasm. Phospholipase A2 (phosphatidate, n-C16:0) (periplasm) (EC 3.1.1.4), encoded by pldA [WP_034938864_1].
- 1-hexadecanoyl-sn-glycerol 3-phosphate + H2O => Glycerol 3-phosphate + H+ + Hexadecanoate (n-C16:0) in the periplasm. Lysophospholipase L1 (2-acylglycerophosphotidate, n-C16:0) (periplasm) (EC 3.1.1.5), encoded by WP_034937547.1.
- H2O + Phosphatidylglycerol (dihexadecanoyl, n-C16:0) => 2-Acyl-sn-glycero-3-phosphoglycerol (n-C16:0) + H+ + Hexadecanoate (n-C16:0) in the periplasm. Phospholipase A1 (phosphatidylglycerol, n-C16:0) (periplasm), encoded by pldA [WP_034938864_1].
- H2O + Phosphatidylglycerol (dihexadecanoyl, n-C16:0) => 1-Acyl-sn-glycero-3-phosphoglycerol (n-C16:0) + H+ + Hexadecanoate (n-C16:0) in the periplasm. Phospholipase A2 (phosphatidylglycerol, n-C16:0) (periplasm), encoded by pldA [WP_034938864_1].
- 1-Acyl-sn-glycero-3-phosphoglycerol (n-C16:0) + H2O => Glycerophosphoglycerol + H+ + Hexadecanoate (n-C16:0) in the periplasm. Lysophospholipase L1 (2-acylglycerophosphoglycerol, n-C16:0) (periplasm), encoded by WP_034937547.1.
- 2 Phosphatidylglycerol (dihexadec-9-enoyl, n-C16:1) <=> Cardiolipin (tetrahexadec-9-enoyl, n-C16:1) + Glycerol in the periplasm. Cardiolipin synthase (periplasmic, n-C16:1), encoded by WP_034939203.1 or WP_034940958.1 or WP_034941479.1.
- Cardiolipin (tetrahexadec-9-enoyl, n-C16:1) + H2O => H+ + 1,2-dihexadec-9-enoyl-sn-glycerol 3-phosphate + Phosphatidylglycerol (dihexadec-9-enoyl, n-C16:1) in the periplasm. Cardiolipin hydrolase (periplasm, n-C16:1), no gene assigned.
- H2O + 1,2-dihexadec-9-enoyl-sn-glycerol 3-phosphate => 2-hexadec-9-enoyl-sn-glycerol 3-phosphate + Hexadecenoate (n-C16:1) in the periplasm. Phospholipase A1 (phosphatidate, n-C16:1) (periplasm), encoded by pldA [WP_034938864_1].
- H2O + 1,2-dihexadec-9-enoyl-sn-glycerol 3-phosphate => 1-hexadec-9-enoyl-sn-glycerol 3-phosphate + H+ + Hexadecenoate (n-C16:1) in the periplasm. Phospholipase A2 (phosphatidate, n-C16:1) (periplasm), encoded by pldA [WP_034938864_1].
- 1-hexadec-9-enoyl-sn-glycerol 3-phosphate + H2O => Glycerol 3-phosphate + H+ + Hexadecenoate (n-C16:1) in the periplasm. Lysophospholipase L1 (2-acylglycerophosphotidate, n-C16:1) (periplasm), encoded by WP_034937547.1.
- H2O + Phosphatidylglycerol (dihexadec-9-enoyl, n-C16:1) => 2-Acyl-sn-glycero-3-phosphoglycerol (n-C16:1) + H+ + Hexadecenoate (n-C16:1) in the periplasm. Phospholipase A1 (phosphatidylglycerol, n-C16:1) (periplasm), encoded by pldA [WP_034938864_1].
- H2O + Phosphatidylglycerol (dihexadec-9-enoyl, n-C16:1) => 1-Acyl-sn-glycero-3-phosphoglycerol (n-C16:1) + H+ + Hexadecenoate (n-C16:1) in the periplasm. Phospholipase A2 (phosphatidylglycerol, n-C16:1) (periplasm), encoded by pldA [WP_034938864_1].
- 1-Acyl-sn-glycero-3-phosphoglycerol (n-C16:1) + H2O => Glycerophosphoglycerol + H+ + Hexadecenoate (n-C16:1) in the periplasm. Lysophospholipase L1 (2-acylglycerophosphoglycerol, n-C16:1) (periplasm), encoded by WP_034937547.1.
- 2 Phosphatidylglycerol (dioctadecanoyl, n-C18:0) <=> Cardiolipin (tetraoctadecanoyl, n-C18:0) + Glycerol in the periplasm. Cardiolipin synthase (periplasmic, n-C18:0), encoded by WP_034939203.1 or WP_034940958.1 or WP_034941479.1.
- Cardiolipin (tetraoctadecanoyl, n-C18:0) + H2O => H+ + 1,2-dioctadecanoyl-sn-glycerol 3-phosphate + Phosphatidylglycerol (dioctadecanoyl, n-C18:0) in the periplasm. Cardiolipin hydrolase (periplasm, n-C18:0), no gene assigned.
- H2O + 1,2-dioctadecanoyl-sn-glycerol 3-phosphate => 2-octadecanoyl-sn-glycerol 3-phosphate + Octadecanoate (n-C18:0) in the periplasm. Phospholipase A1 (phosphatidate, n-C18:0) (periplasm) (EC 3.1.1.32), encoded by pldA [WP_034938864_1].
- H2O + 1,2-dioctadecanoyl-sn-glycerol 3-phosphate => 1-octadecanoyl-sn-glycerol 3-phosphate + H+ + Octadecanoate (n-C18:0) in the periplasm. Phospholipase A2 (phosphatidate, n-C18:0) (periplasm) (EC 3.1.1.4), encoded by pldA [WP_034938864_1].
- 1-octadecanoyl-sn-glycerol 3-phosphate + H2O => Glycerol 3-phosphate + H+ + Octadecanoate (n-C18:0) in the periplasm. Lysophospholipase L1 (2-acylglycerophosphotidate, n-C18:0) (periplasm) (EC 3.1.1.5), encoded by WP_034937547.1.
- H2O + Phosphatidylglycerol (dioctadecanoyl, n-C18:0) => 2-Acyl-sn-glycero-3-phosphoglycerol (n-C18:0) + H+ + Octadecanoate (n-C18:0) in the periplasm. Phospholipase A1 (phosphatidylglycerol, n-C18:0) (periplasm), encoded by pldA [WP_034938864_1].
- H2O + Phosphatidylglycerol (dioctadecanoyl, n-C18:0) => 1-Acyl-sn-glycero-3-phosphoglycerol (n-C18:0) + H+ + Octadecanoate (n-C18:0) in the periplasm. Phospholipase A2 (phosphatidylglycerol, n-C18:0) (periplasm), encoded by pldA [WP_034938864_1].
- 1-Acyl-sn-glycero-3-phosphoglycerol (n-C18:0) + H2O => Glycerophosphoglycerol + H+ + Octadecanoate (n-C18:0) in the periplasm. Lysophospholipase L1 (2-acylglycerophosphoglycerol, n-C18:0) (periplasm), encoded by WP_034937547.1.
- 2 Phosphatidylglycerol (dioctadec-11-enoyl, n-C18:1) <=> Cardiolipin (tetraoctadec-11-enoyl, n-C18:1) + Glycerol in the periplasm. Cardiolipin synthase (periplasmic, n-C18:1), encoded by WP_034939203.1 or WP_034940958.1 or WP_034941479.1.
- Cardiolipin (tetraoctadec-11-enoyl, n-C18:1) + H2O => H+ + 1,2-dioctadec-11-enoyl-sn-glycerol 3-phosphate + Phosphatidylglycerol (dioctadec-11-enoyl, n-C18:1) in the periplasm. Cardiolipin hydrolase (periplasm, n-C18:1), no gene assigned.
- H2O + 1,2-dioctadec-11-enoyl-sn-glycerol 3-phosphate => 2-octadec-11-enoyl-sn-glycerol 3-phosphate + Octadecenoate (n-C18:1) in the periplasm. Phospholipase A1 (phosphatidate, n-C18:1) (periplasm), encoded by pldA [WP_034938864_1].
- H2O + 1,2-dioctadec-11-enoyl-sn-glycerol 3-phosphate => 1-octadec-11-enoyl-sn-glycerol 3-phosphate + H+ + Octadecenoate (n-C18:1) in the periplasm. Phospholipase A2 (phosphatidate, n-C18:1) (periplasm), encoded by pldA [WP_034938864_1].
- 1-octadec-11-enoyl-sn-glycerol 3-phosphate + H2O => Glycerol 3-phosphate + H+ + Octadecenoate (n-C18:1) in the periplasm. Lysophospholipase L1 (2-acylglycerophosphotidate, n-C18:1) (periplasm), encoded by WP_034937547.1.
- H2O + Phosphatidylglycerol (dioctadec-11-enoyl, n-C18:1) => 2-Acyl-sn-glycero-3-phosphoglycerol (n-C18:1) + H+ + Octadecenoate (n-C18:1) in the periplasm. Phospholipase A1 (phosphatidylglycerol, n-C18:1) (periplasm), encoded by pldA [WP_034938864_1].
- H2O + Phosphatidylglycerol (dioctadec-11-enoyl, n-C18:1) => 1-Acyl-sn-glycero-3-phosphoglycerol (n-C18:1) + H+ + Octadecenoate (n-C18:1) in the periplasm. Phospholipase A2 (phosphatidylglycerol, n-C18:1) (periplasm), encoded by pldA [WP_034938864_1].
- 1-Acyl-sn-glycero-3-phosphoglycerol (n-C18:1) + H2O => Glycerophosphoglycerol + H+ + Octadecenoate (n-C18:1) in the periplasm. Lysophospholipase L1 (2-acylglycerophosphoglycerol, n-C18:1) (periplasm), encoded by WP_034937547.1.
- H2O + Phosphatidylglycerophosphate (ditetradecanoyl, n-C14:0) => Phosphatidylglycerol (ditetradecanoyl, n-C14:0) + Phosphate in the periplasm. Phosphatidylglycerol phosphate phosphatase (periplasm, n-C14:0), encoded by WP_034933034.1 or pgpA [WP_071994960_1].
- H2O + Phosphatidylglycerophosphate (ditetradec-7-enoyl, n-C14:1) => Phosphatidylglycerol (ditetradec-7-enoyl, n-C14:1) + Phosphate in the periplasm. Phosphatidylglycerol phosphate phosphatase (periplasm, n-C14:1), encoded by WP_034933034.1 or pgpA [WP_071994960_1].
- H2O + Phosphatidylglycerophosphate (dihexadecanoyl, n-C16:0) => Phosphatidylglycerol (dihexadecanoyl, n-C16:0) + Phosphate in the periplasm. Phosphatidylglycerol phosphate phosphatase (periplasm, n-C16:0) (EC 3.1.3.27), encoded by WP_034933034.1 or pgpA [WP_071994960_1].
- H2O + Phosphatidylglycerophosphate (dihexadec-9-enoyl, n-C16:1) => Phosphatidylglycerol (dihexadec-9-enoyl, n-C16:1) + Phosphate in the periplasm. Phosphatidylglycerol phosphate phosphatase (periplasm, n-C16:1) (EC 3.1.3.27), encoded by WP_034933034.1 or pgpA [WP_071994960_1].
- H2O + Phosphatidylglycerophosphate (dioctadecanoyl, n-C18:0) => Phosphatidylglycerol (dioctadecanoyl, n-C18:0) + Phosphate in the periplasm. Phosphatidylglycerol phosphate phosphatase (periplasm, n-C18:0) (EC 3.1.3.27), encoded by WP_034933034.1 or pgpA [WP_071994960_1].
- H2O + Phosphatidylglycerophosphate (dioctadec-11-enoyl, n-C18:1) => Phosphatidylglycerol (dioctadec-11-enoyl, n-C18:1) + Phosphate in the periplasm. Phosphatidylglycerol phosphate phosphatase (periplasm, n-C18:1) (EC 3.1.3.27), encoded by WP_034933034.1 or pgpA [WP_071994960_1].
- H2O + Phosphatidylethanolamine (didodecanoyl, n-C12:0) => 2-Acyl-sn-glycero-3-phosphoethanolamine (n-C12:0) + Dodecanoate (n-C12:0) + H+ in the periplasm. Phospholipase A1 (phosphatidylethanolamine, n-C12:0) (periplasm), encoded by pldA [WP_034938864_1].
- H2O + Phosphatidylethanolamine (ditetradecanoyl, n-C14:0) => 2-Acyl-sn-glycero-3-phosphoethanolamine (n-C14:0) + H+ + Tetradecanoate (n-C14:0) in the periplasm. Phospholipase A1 (phosphatidylethanolamine, n-C14:0) (periplasm), encoded by pldA [WP_034938864_1].
- H2O + Phosphatidylethanolamine (ditetradec-7-enoyl, n-C14:1) => 2-Acyl-sn-glycero-3-phosphoethanolamine (n-C14:1) + H+ + Tetradecenoate (n-C14:1) in the periplasm. Phospholipase A1 (phosphatidylethanolamine, n-C14:1) (periplasm), encoded by pldA [WP_034938864_1].
- H2O + Phosphatidylethanolamine (dihexadecanoyl, n-C16:0) => 2-Acyl-sn-glycero-3-phosphoethanolamine (n-C16:0) + H+ + Hexadecanoate (n-C16:0) in the periplasm. Phospholipase A1 (phosphatidylethanolamine, n-C16:0) (periplasm) (EC 3.1.1.32), encoded by pldA [WP_034938864_1].
- H2O + Phosphatidylethanolamine (dihexadec-9enoyl, n-C16:1) => 2-Acyl-sn-glycero-3-phosphoethanolamine (n-C16:1) + H+ + Hexadecenoate (n-C16:1) in the periplasm. Phospholipase A1 (phosphatidylethanolamine, n-C16:1) (periplasm), encoded by pldA [WP_034938864_1].
- H2O + Phosphatidylethanolamine (dioctadecanoyl, n-C18:0) => 2-Acyl-sn-glycero-3-phosphoethanolamine (n-C18:0) + H+ + Octadecanoate (n-C18:0) in the periplasm. Phospholipase A1 (phosphatidylethanolamine, n-C18:0) (periplasm) (EC 3.1.1.32), encoded by pldA [WP_034938864_1].
- H2O + Phosphatidylethanolamine (dioctadec-11-enoyl, n-C18:1) => 2-Acyl-sn-glycero-3-phosphoethanolamine (n-C18:1) + H+ + Octadecenoate (n-C18:1) in the periplasm. Phospholipase A1 (phosphatidylethanolamine, n-C18:1) (periplasm), encoded by pldA [WP_034938864_1].
- H2O + Phosphatidylethanolamine (didodecanoyl, n-C12:0) => 1-Acyl-sn-glycero-3-phosphoethanolamine (n-C12:0) + Dodecanoate (n-C12:0) + H+ in the periplasm. Phospholipase A2 (phosphatidylethanolamine, n-C12:0) (periplasm), encoded by pldA [WP_034938864_1].
- 1-Acyl-sn-glycero-3-phosphoethanolamine (n-C12:0) + H2O => Dodecanoate (n-C12:0) + Sn-Glycero-3-phosphoethanolamine + H+ in the periplasm. Lysophospholipase L1 (2-acylglycerophosphoethanolamine, n-C12:0) (periplasm), encoded by WP_034937547.1.
- Sn-Glycero-3-phosphoethanolamine + H2O => Ethanolamine + Glycerol 3-phosphate + H+ in the periplasm. Glycerophosphodiester phosphodiesterase (Glycerophosphoethanolamine) (EC 3.1.4.46), encoded by WP_034938849.1.
- H2O + Phosphatidylethanolamine (ditetradecanoyl, n-C14:0) => 1-Acyl-sn-glycero-3-phosphoethanolamine (n-C14:0) + H+ + Tetradecanoate (n-C14:0) in the periplasm. Phospholipase A2 (phosphatidylethanolamine, n-C14:0) (periplasm), encoded by pldA [WP_034938864_1].
- 1-Acyl-sn-glycero-3-phosphoethanolamine (n-C14:0) + H2O => Sn-Glycero-3-phosphoethanolamine + H+ + Tetradecanoate (n-C14:0) in the periplasm. Lysophospholipase L1 (2-acylglycerophosphoethanolamine, n-C14:0) (periplasm), encoded by WP_034937547.1.
- H2O + Phosphatidylethanolamine (ditetradec-7-enoyl, n-C14:1) => 1-Acyl-sn-glycero-3-phosphoethanolamine (n-C14:1) + H+ + Tetradecenoate (n-C14:1) in the periplasm. Phospholipase A2 (phosphatidylethanolamine, n-C14:1) (periplasm), encoded by pldA [WP_034938864_1].
- 1-Acyl-sn-glycero-3-phosphoethanolamine (n-C14:1) + H2O => Sn-Glycero-3-phosphoethanolamine + H+ + Tetradecenoate (n-C14:1) in the periplasm. Lysophospholipase L1 (2-acylglycerophosphoethanolamine, n-C14:1) (periplasm), encoded by WP_034937547.1.
- H2O + Phosphatidylethanolamine (dihexadecanoyl, n-C16:0) => 1-Acyl-sn-glycero-3-phosphoethanolamine (n-C16:0) + H+ + Hexadecanoate (n-C16:0) in the periplasm. Phospholipase A2 (phosphatidylethanolamine, n-C16:0) (periplasm), encoded by pldA [WP_034938864_1].
- 1-Acyl-sn-glycero-3-phosphoethanolamine (n-C16:0) + H2O => Sn-Glycero-3-phosphoethanolamine + H+ + Hexadecanoate (n-C16:0) in the periplasm. Lysophospholipase L1 (2-acylglycerophosphoethanolamine, n-C16:0) (periplasm), encoded by WP_034937547.1.
- H2O + Phosphatidylethanolamine (dihexadec-9enoyl, n-C16:1) => 1-Acyl-sn-glycero-3-phosphoethanolamine (n-C16:1) + H+ + Hexadecenoate (n-C16:1) in the periplasm. Phospholipase A2 (phosphatidylethanolamine, n-C16:1) (periplasm), encoded by pldA [WP_034938864_1].
- 1-Acyl-sn-glycero-3-phosphoethanolamine (n-C16:1) + H2O => Sn-Glycero-3-phosphoethanolamine + H+ + Hexadecenoate (n-C16:1) in the periplasm. Lysophospholipase L1 (2-acylglycerophosphoethanolamine, n-C16:1) (periplasm), encoded by WP_034937547.1.
- H2O + Phosphatidylethanolamine (dioctadecanoyl, n-C18:0) => 1-Acyl-sn-glycero-3-phosphoethanolamine (n-C18:0) + H+ + Octadecanoate (n-C18:0) in the periplasm. Phospholipase A2 (phosphatidylethanolamine, n-C18:0) (periplasm), encoded by pldA [WP_034938864_1].
- 1-Acyl-sn-glycero-3-phosphoethanolamine (n-C18:0) + H2O => Sn-Glycero-3-phosphoethanolamine + H+ + Octadecanoate (n-C18:0) in the periplasm. Lysophospholipase L1 (2-acylglycerophosphoethanolamine, n-C18:0) (periplasm), encoded by WP_034937547.1.
- H2O + Phosphatidylethanolamine (dioctadec-11-enoyl, n-C18:1) => 1-Acyl-sn-glycero-3-phosphoethanolamine (n-C18:1) + H+ + Octadecenoate (n-C18:1) in the periplasm. Phospholipase A2 (phosphatidylethanolamine, n-C18:1) (periplasm), encoded by pldA [WP_034938864_1].
- 1-Acyl-sn-glycero-3-phosphoethanolamine (n-C18:1) + H2O => Sn-Glycero-3-phosphoethanolamine + H+ + Octadecenoate (n-C18:1) in the periplasm. Lysophospholipase L1 (2-acylglycerophosphoethanolamine, n-C18:1) (periplasm), encoded by WP_034937547.1.